Chorismate biosynthesis in Lentinus tigrinus ALCF2SS1-6

Class: Metabolic intermediate biosynthesis. Proteins placed by automatic annotation (unreviewed entries).

Sub-pathway: chorismate from D-erythrose 4-phosphate and phosphoenolpyruvate
Step 1 of 7: 3-deoxy-7-phosphoheptulonate synthase (EC 2.5.1.54). Genes: L227DRAFT_538551 (A0A5C2T6R7)
  D-erythrose 4-phosphate + phosphoenolpyruvate + H2O = 7-phospho-2-dehydro-3-deoxy-D-arabino-heptonate + phosphate [RHEA:14717]
Step 6 of 7: 3-phosphoshikimate 1-carboxyvinyltransferase (EC 2.5.1.19); 3-dehydroquinate synthase (EC 4.2.3.4); 3-dehydroquinate dehydratase (EC 4.2.1.10); shikimate dehydrogenase (NADP(+)) (EC 1.1.1.25); shikimate kinase (EC 2.7.1.71). Genes: L227DRAFT_578732 (A0A5C2RZM7)
  3-phosphoshikimate + phosphoenolpyruvate = 5-O-(1-carboxyvinyl)-3-phosphoshikimate + phosphate [RHEA:21256]
  7-phospho-2-dehydro-3-deoxy-D-arabino-heptonate = 3-dehydroquinate + phosphate [RHEA:21968]
  3-dehydroquinate = 3-dehydroshikimate + H2O [RHEA:21096]
  shikimate + NADP(+) = 3-dehydroshikimate + NADPH + H(+) [RHEA:17737]
  shikimate + ATP = 3-phosphoshikimate + ADP + H(+) [RHEA:13121]
Step 7 of 7: chorismate synthase (EC 4.2.3.5). Genes: L227DRAFT_576257 (A0A5C2S8P6)
  5-O-(1-carboxyvinyl)-3-phosphoshikimate = chorismate + phosphate [RHEA:21020]
